A KEGG organism pathway
Organism: Sorghum bicolor (sorghum) (Eukaryotes > Plants > Monocots > Grass family)
Genes are placed on KEGG's reference pathway by orthology. The organism may not use every step.

Reaction sequence 1 (genes listed for only part of it):
1) (9Z,12Z,15Z)-Octadecatrienoic acid => 13(S)-HPOT. (9Z,12Z,15Z)-Octadecatrienoic acid + Oxygen <=> 13(S)-HPOT (R07869, EC 1.13.11.12). Catalysed by lipoxygenase: 110434540, 8055177, 8065259, 8065835, 8076652, 8082015.
2) 13(S)-HPOT => (9Z,15Z)-(13S)-12,13-Epoxyoctadeca-9,11,15-trienoic acid. 13(S)-HPOT <=> (9Z,15Z)-(13S)-12,13-Epoxyoctadeca-9,11,15-trienoic acid + H2O (R07863, EC 4.2.1.92). Catalysed by hydroperoxide dehydratase: 8056861, 8073759, 8086184.
3) (9Z,15Z)-(13S)-12,13-Epoxyoctadeca-9,11,15-trienoic acid <=> (9S,13S,15Z)-12-Oxophyto-10,15-dienoate (R03402, EC 5.3.99.6). Catalysed by allene oxide cyclase: 8063218.
4) (9S,13S,15Z)-12-Oxophyto-10,15-dienoate => (9S,13S,15Z)-12-Oxo-10,11-dihydrophyto-15-enoate. (9S,13S,15Z)-12-Oxo-10,11-dihydrophyto-15-enoate + NADP+ <=> (9S,13S,15Z)-12-Oxophyto-10,15-dienoate + NADPH + H+ (R03401, EC 1.3.1.42). Catalysed by 12-oxophytodienoic acid reductase: 110436560, 8068897, 8070772, 8070773, 8070774, 8070775, 8070776, 8080349, 8080350, 8080352, 8080649, 8084222.
5) (9S,13S,15Z)-12-Oxo-10,11-dihydrophyto-15-enoate => OPC8-CoA. ATP + (9S,13S,15Z)-12-Oxo-10,11-dihydrophyto-15-enoate + CoA <=> AMP + Diphosphate + OPC8-CoA (R07887, EC 6.2.1.-). Catalysed by OPC-8:0 CoA ligase 1: 8057422.
6) OPC8-CoA => trans-2-Enoyl-OPC8-CoA. OPC8-CoA + FAD <=> trans-2-Enoyl-OPC8-CoA + FADH2 (R07888, EC 1.3.3.6). Catalysed by acyl-CoA oxidase: 110430258, 110430730, 110435557, 8060086, 8065986, 8071215, 8071364, 8075120.
7) trans-2-Enoyl-OPC8-CoA => 3-Oxo-OPC8-CoA. 3-Hydroxy-OPC8-CoA <=> trans-2-Enoyl-OPC8-CoA + H2O (R07889, EC 4.2.1.17). Catalysed by enoyl-CoA hydratase/3-hydroxyacyl-CoA dehydrogenase: 110433383, 8059103, 8061917. Alternatively: 3-Hydroxy-OPC8-CoA + NAD+ <=> 3-Oxo-OPC8-CoA + NADH + H+ (R07890, EC 1.1.1.211, 1.1.1.35). Catalysed by enoyl-CoA hydratase/3-hydroxyacyl-CoA dehydrogenase: 110433383, 8059103, 8061917.
8) 3-Oxo-OPC8-CoA => OPC6-CoA. OPC6-CoA + Acetyl-CoA <=> CoA + 3-Oxo-OPC8-CoA (R07891, EC 2.3.1.16). Catalysed by acetyl-CoA acyltransferase 1: 110434686, 8059276.
9) OPC6-CoA => trans-2-Enoyl-OPC6-CoA. OPC6-CoA + FAD <=> trans-2-Enoyl-OPC6-CoA + FADH2 (R07892, EC 1.3.3.6). Catalysed by acyl-CoA oxidase: 110430258, 110430730, 110435557, 8060086, 8065986, 8071215, 8071364, 8075120.
10) trans-2-Enoyl-OPC6-CoA => 3-Oxo-OPC6-CoA. 3-Hydroxy-OPC6-CoA <=> trans-2-Enoyl-OPC6-CoA + H2O (R07893, EC 4.2.1.17). Catalysed by enoyl-CoA hydratase/3-hydroxyacyl-CoA dehydrogenase: 110433383, 8059103, 8061917. Alternatively: 3-Hydroxy-OPC6-CoA + NAD+ <=> 3-Oxo-OPC6-CoA + NADH + H+ (R07894, EC 1.1.1.211, 1.1.1.35). Catalysed by enoyl-CoA hydratase/3-hydroxyacyl-CoA dehydrogenase: 110433383, 8059103, 8061917.
11) 3-Oxo-OPC6-CoA => OPC4-CoA. OPC4-CoA + Acetyl-CoA <=> CoA + 3-Oxo-OPC6-CoA (R07895, EC 2.3.1.16). Catalysed by acetyl-CoA acyltransferase 1: 110434686, 8059276.
12) OPC4-CoA => trans-2-Enoyl-OPC4-CoA. OPC4-CoA + FAD <=> trans-2-Enoyl-OPC4-CoA + FADH2 (R07896, EC 1.3.3.6). Catalysed by acyl-CoA oxidase: 110430258, 110430730, 110435557, 8060086, 8065986, 8071215, 8071364, 8075120.
13) trans-2-Enoyl-OPC4-CoA => 3-Oxo-OPC4-CoA. 3-Hydroxy-OPC4-CoA <=> trans-2-Enoyl-OPC4-CoA + H2O (R07897, EC 4.2.1.17). Catalysed by enoyl-CoA hydratase/3-hydroxyacyl-CoA dehydrogenase: 110433383, 8059103, 8061917. Alternatively: 3-Hydroxy-OPC4-CoA + NAD+ <=> 3-Oxo-OPC4-CoA + NADH + H+ (R07898, EC 1.1.1.211, 1.1.1.35). Catalysed by enoyl-CoA hydratase/3-hydroxyacyl-CoA dehydrogenase: 110433383, 8059103, 8061917.
14) 3-Oxo-OPC4-CoA => (+)-7-Isojasmonic acid CoA. (+)-7-Isojasmonic acid CoA + Acetyl-CoA <=> CoA + 3-Oxo-OPC4-CoA (R07899, EC 2.3.1.16). Catalysed by acetyl-CoA acyltransferase 1: 110434686, 8059276.
15) (+)-7-Isojasmonic acid CoA => (+)-7-Isojasmonic acid. Reaction R07902. No gene is listed for this step.

Further reactions:
- (9Z,12Z,15Z)-Octadecatrienoic acid => 9(S)-HPOT. (9Z,12Z,15Z)-Octadecatrienoic acid + Oxygen <=> 9(S)-HPOT (R07864, EC 1.13.11.12). Catalysed by lipoxygenase: 110434540, 8055177, 8065259, 8065835, 8076652, 8082015.
- 9(S)-HPOT => 9,10-EOT. 9(S)-HPOT <=> 9,10-EOT + H2O (R07865, EC 4.2.1.92). Catalysed by hydroperoxide dehydratase: 8056861, 8073759, 8086184.
- 9(S)-HPOT => 3,6-Nonadienal + 9-Oxononanoic acid. 9(S)-HPOT <=> 9-Oxononanoic acid + 3,6-Nonadienal (R07868). Catalysed by hydroperoxide lyase: 8066501.
- 13(S)-HPOT => 3-Hexenal + 12-Oxo-9(Z)-dodecenoic acid. 13(S)-HPOT <=> 12-Oxo-9(Z)-dodecenoic acid + 3-Hexenal (R07870). Catalysed by hydroperoxide lyase: 8066501.
- 3-Hexenal => 3-Hexenol. 3-Hexenal + NADH + H+ <=> 3-Hexenol + NAD+ (R10783, EC 1.1.1.1). Catalysed by alcohol dehydrogenase class-P: 110436814, 8064371, 8064373.
- 9-Hydroxy-12-oxo-10(E),15(Z)-octadecadienoic acid => 9-Hydroxy-12-oxo-15(Z)-octadecenoic acid. 9-Hydroxy-12-oxo-10(E),15(Z)-octadecadienoic acid + NADPH + H+ <=> 9-Hydroxy-12-oxo-15(Z)-octadecenoic acid + NADP+ (R12141, EC 1.3.1.-). Catalysed by chloroplastic oxoene reductase: 8054772, 8056985, 8058963, 8086479.
- (-)-Jasmonic acid => Methyl jasmonate. S-Adenosyl-L-methionine + (-)-Jasmonic acid <=> S-Adenosyl-L-homocysteine + Methyl jasmonate (R05759, EC 2.1.1.141). Catalysed by jasmonate O-methyltransferase: 8066582, 8072360, 8085044.
- Phosphatidylcholine => (9Z,12Z,15Z)-Octadecatrienoic acid. Phosphatidylcholine + H2O <=> 1-Acyl-sn-glycero-3-phosphocholine + (9Z,12Z,15Z)-Octadecatrienoic acid (R07859, EC 3.1.1.4). Catalysed by secretory phospholipase A2: 8062928; TAG lipase / steryl ester hydrolase / phospholipase A2 / LPA acyltransferase: 8057399, 8079231.
- Phosphatidylcholine => (9Z,12Z,15Z)-Octadecatrienoic acid. Phosphatidylcholine + H2O <=> 2-Acyl-sn-glycero-3-phosphocholine + (9Z,12Z,15Z)-Octadecatrienoic acid (R07860, EC 3.1.1.32). Catalysed by phospholipase A1: 8085653; phospholipase A1: 8058995, 8063970.

Name of this pathway: alpha-Linolenic acid metabolism - Sorghum bicolor (sorghum)
KEGG pathway sbi00592
Class: Metabolism > Lipid metabolism

Modules complete in this genome:
- Jasmonic acid biosynthesis (M00113)
